One subsystem of Aeromonas_bestiarum_S27_bc27_testmultiplegenomes (TheMEMOLab/SalmonMicrobialGenomeAtlas_SMGA), a genome-scale metabolic model of Aeromonas bestiarum: 23 reactions and 11 genes.

1. Carbamoyl-Phosphate Synthase (Glutamine-Hydrolysing), EC 6.3.5.5
   2 ATP + L-glutamine + H2O + Bicarbonate => 2 ADP + Carbamoyl phosphate + L-glutamate + 2 H+ + phosphate  (cytosol)
   Genes: Aeromonas_bestiarum_S27_bc27__testmultiplegenomes.RAST.CDS.1304 and Aeromonas_bestiarum_S27_bc27__testmultiplegenomes.RAST.CDS.1305

2. aspartate carbamoyltransferase, EC 2.1.3.2
   L-aspartate + Carbamoyl phosphate => N-Carbamoyl-L-aspartate + H+ + phosphate  (cytosol)
   Genes: Aeromonas_bestiarum_S27_bc27__testmultiplegenomes.RAST.CDS.3346 or Aeromonas_bestiarum_S27_bc27__testmultiplegenomes.RAST.CDS.3345

3. Dihydroorotase, EC 3.5.2.3
   (S)-dihydroorotate + H2O <=> N-Carbamoyl-L-aspartate + H+  (cytosol)
   Genes: Aeromonas_bestiarum_S27_bc27__testmultiplegenomes.RAST.CDS.372

4. CTP Synthase (Glutamine), EC 6.3.4.2
   ATP + L-glutamine + H2O + UTP => ADP + CTP + L-glutamate + 2 H+ + phosphate  (cytosol)
   Genes: Aeromonas_bestiarum_S27_bc27__testmultiplegenomes.RAST.CDS.3951

5. dihydoorotic acid dehydrogenase (quinone8)
   (S)-dihydroorotate + Ubiquinone-8 => Orotate + Ubiquinol-8  (cytosol)
   Genes: Aeromonas_bestiarum_S27_bc27__testmultiplegenomes.RAST.CDS.766

6. Orotidine-5-phosphate pyrophosphate phosphoribosyltransferase
   Orotate + 5-Phospho-alpha-D-ribose 1-diphosphate => Orotidine 5-phosphate + Diphosphate  (cytosol)
   Genes: Aeromonas_bestiarum_S27_bc27__testmultiplegenomes.RAST.CDS.3228

7. Orotidine-5-Phosphate Decarboxylase, EC 4.1.1.23
   H+ + Orotidine 5-phosphate => CO2 + UMP  (cytosol)
   Genes: Aeromonas_bestiarum_S27_bc27__testmultiplegenomes.RAST.CDS.286

8. dihydroorotic acid (menaquinone-8)
   (S)-dihydroorotate + Menaquinone 8 => Menaquinol 8 + Orotate  (cytosol)
   Genes: Aeromonas_bestiarum_S27_bc27__testmultiplegenomes.RAST.CDS.766

9. Uridine Kinase (ATP:Uridine), EC 2.7.1.213, 2.7.1.48
   ATP + Uridine => ADP + H+ + UMP  (cytosol)
   Genes: Aeromonas_bestiarum_S27_bc27__testmultiplegenomes.RAST.CDS.706

10. cytidine kinase (dCTP:Cytidine)
   Cytidine + dCTP => CMP + dCDP + H+  (cytosol)
   Genes: Aeromonas_bestiarum_S27_bc27__testmultiplegenomes.RAST.CDS.706

11. cytidine kinase (dUTP:Cytidine)
   Cytidine + dUTP => CMP + dUDP + H+  (cytosol)
   Genes: Aeromonas_bestiarum_S27_bc27__testmultiplegenomes.RAST.CDS.706

12. cytidine kinase (dATP:Cytidine)
   Cytidine + dATP => CMP + dADP + H+  (cytosol)
   Genes: Aeromonas_bestiarum_S27_bc27__testmultiplegenomes.RAST.CDS.706

13. cytidine kinase (dGTP:Cytidine)
   Cytidine + dGTP => CMP + dGDP + H+  (cytosol)
   Genes: Aeromonas_bestiarum_S27_bc27__testmultiplegenomes.RAST.CDS.706

14. cytidine kinase (dTTP:Cytidine)
   Cytidine + dTTP => CMP + dTDP + H+  (cytosol)
   Genes: Aeromonas_bestiarum_S27_bc27__testmultiplegenomes.RAST.CDS.706

15. uridine kinase (GTP:Uridine), EC 2.7.1.48
   GTP + Uridine => GDP + H+ + UMP  (cytosol)
   Genes: Aeromonas_bestiarum_S27_bc27__testmultiplegenomes.RAST.CDS.706

16. uridine kinase (ITP:Uridine), EC 2.7.1.48
   ITP(3-) + Uridine => H+ + IDP(3-) + UMP  (cytosol)
   Genes: Aeromonas_bestiarum_S27_bc27__testmultiplegenomes.RAST.CDS.706

17. uridine kinase (UTP:Uridine)
   Uridine + UTP => H+ + UDP + UMP  (cytosol)
   Genes: Aeromonas_bestiarum_S27_bc27__testmultiplegenomes.RAST.CDS.706

18. uridine kinase (dCTP:Uridine)
   dCTP + Uridine => dCDP + H+ + UMP  (cytosol)
   Genes: Aeromonas_bestiarum_S27_bc27__testmultiplegenomes.RAST.CDS.706

19. uridine kinase (dUTP:Uridine)
   dUTP + Uridine => dUDP + H+ + UMP  (cytosol)
   Genes: Aeromonas_bestiarum_S27_bc27__testmultiplegenomes.RAST.CDS.706

20. uridine kinase (dATP:Uridine)
   dATP + Uridine => dADP + H+ + UMP  (cytosol)
   Genes: Aeromonas_bestiarum_S27_bc27__testmultiplegenomes.RAST.CDS.706

21. uridine kinase (dGTP:Uridine)
   dGTP + Uridine => dGDP + H+ + UMP  (cytosol)
   Genes: Aeromonas_bestiarum_S27_bc27__testmultiplegenomes.RAST.CDS.706

22. uridine kinase (dTTP:Uridine)
   dTTP + Uridine => dTDP + H+ + UMP  (cytosol)
   Genes: Aeromonas_bestiarum_S27_bc27__testmultiplegenomes.RAST.CDS.706

23. yUMP synthetase
   alpha-D-Ribose 5-phosphate + uracil <=> H2O + Pseudouridine 5-phosphate  (cytosol)
   Genes: Aeromonas_bestiarum_S27_bc27__testmultiplegenomes.RAST.CDS.2187

Subsystem: Pyrimidine synthesis